FMN biosynthesis in Antarctobacter albus

Class: Cofactor biosynthesis. Proteins placed by automatic annotation (unreviewed entries).

Sub-pathway: FMN from riboflavin (ATP route)
Step 1 of 1: riboflavin kinase (EC 2.7.1.26); FAD synthase (EC 2.7.7.2). Genes: OA50_02680 (A0A0B3SQE4)
  riboflavin + ATP = FMN + ADP + H(+) [RHEA:14357]
  FMN + ATP + H(+) = FAD + diphosphate [RHEA:17237]
